A KEGG organism pathway
Organism: Pseudomonas glycinae (Prokaryotes > Bacteria > other Gammaproteobacteria > Pseudomonas)
Derived from the reference map by orthology, which does not show that the pathway is active here.

Reaction sequence 1:
Step 1: Nitrate <=> Nitrite. Nitrite + Acceptor + H2O <=> Nitrate + Reduced acceptor (R00798, EC 1.7.99.-). Catalysed by assimilatory nitrate reductase catalytic subunit: AWU82_01860.
Step 2: Nitrite => Ammonia. Ammonia + 3 NAD+ + 2 H2O <=> Nitrite + 3 NADH + 3 H+ (R00787, EC 1.7.1.4). Catalysed by nitrite reductase [NAD(P)H] small subunit: nirD (AWU82_01865); nitrite reductase [NAD(P)H] large subunit: AWU82_01870. Alternatively: Ammonia + 3 NADP+ + 2 H2O <=> Nitrite + 3 NADPH + 3 H+ (R00789, EC 1.7.1.4). Catalysed by nitrite reductase [NAD(P)H] small subunit: nirD; nitrite reductase [NAD(P)H] large subunit: AWU82_01870.

Further reactions:
  Carbamoyl phosphate => Carbamate. ATP + Carbamate <=> ADP + Carbamoyl phosphate (R01395, EC 2.7.2.2). Catalysed by carbamate kinase: arcC (AWU82_25935).
  Ammonia => L-Glutamine. ATP + L-Glutamate + Ammonia <=> ADP + Orthophosphate + L-Glutamine (R00253, EC 6.3.1.2). Catalysed by glutamine synthetase: AWU82_07815, AWU82_07820, AWU82_13440, AWU82_18110, AWU82_18210, AWU82_18525, glnA (AWU82_21545), AWU82_25275.
  L-Glutamate <=> Ammonia. L-Glutamate + NADP+ + H2O <=> 2-Oxoglutarate + Ammonia + NADPH + H+ (R00248, EC 1.4.1.13, 1.4.1.4). Catalysed by glutamate dehydrogenase (NADP+): AWU82_16520; glutamate synthase (NADPH) large chain: AWU82_21910; glutamate synthase (NADPH) small chain: AWU82_21915.
  L-Glutamine => L-Glutamate. 2 L-Glutamate + NADP+ <=> L-Glutamine + 2-Oxoglutarate + NADPH + H+ (R00114, EC 1.4.1.13). Catalysed by glutamate synthase (NADPH) large chain: AWU82_21910; glutamate synthase (NADPH) small chain: AWU82_21915.
  CO2 => HCO3-. HCO3- + H+ <=> CO2 + H2O (R10092, EC 4.2.1.1). Catalysed by carbonic anhydrase: AWU82_05890, AWU82_06005, AWU82_13555, AWU82_00055; carbonic anhydrase: AWU82_07810.
  HCO3- + Cyanate => Carbamate. Cyanate + H+ + HCO3- <=> CO2 + Carbamate (R03546, EC 4.2.1.104). Catalysed by cyanate lyase: cynS (AWU82_05880).
  2-Nitropropane => Nitrite. Ethylnitronate + Oxygen + Reduced FMN <=> Acetaldehyde + Nitrite + FMN + H2O (R00025, EC 1.13.12.16). Catalysed by nitronate monooxygenase: AWU82_09355, AWU82_12945.
  Nitrile => Ammonia. Nitrile + 2 H2O <=> Carboxylate + Ammonia (R00540, EC 3.5.5.1). Catalysed by nitrilase: AWU82_14330.

Other genes on the map:
  AWU82_01880: NarK/NasA family nitrate transporter [K02575]

This pathway is Nitrogen metabolism - Pseudomonas glycinae.
KEGG pathway pgy00910
Class: Metabolism > Energy metabolism

The biological process of the nitrogen cycle is a complex interplay among different microorganisms catalyzing different reactions, where nitrogen is found in various oxidation states ranging from +5 in nitrate to -3 in ammonia. The core nitrogen cycle involves four reduction pathways and two oxidation pathways. Nitrogen fixation is the process of reducing atmospheric molecular nitrogen to ammonia, a biologically useful reduced form incorporated into amino acids and other vital compounds. The ability of fixing atmospheric nitrogen by the nitrogenase enzyme complex is present in restricted prokaryotes (diazotrophs). The other reduction pathways are assimilatory nitrate reduction and dissimilatory nitrate reduction both for conversion to ammonia, and denitrification. Denitrification is a respiration in which nitrate or nitrite is reduced as a terminal electron acceptor under low oxygen or anoxic conditions, producing gaseous nitrogen compounds (N2, NO and N2O) to the atmosphere. The two oxidation pathways are nitrification and anaerobic ammonium oxidation (anammox). Nitrification is the oxidation of ammonia (NH3) with oxygen into nitrite followed by the oxidation of nitrite into nitrate. The first step is performed by ammonia-oxidizing microorganisms (e.g., Nitrosomonas and Nitrosococcus) and the second step by nitrite-oxidizing microorganisms (e.g., Nitrobacter). Anammox is a biochemical process of oxidizing ammonium (NH4+) into dinitrogen gas (N2) using nitrite as an electron acceptor. It occurs in the anammoxosome, a membrane bound compartment inside the cytoplasm, of anammox bacteria (e.g., Planctomycetes).

Modules complete in this genome:
  Assimilatory nitrate reduction, nitrate => ammonia (M00531)
